Organism: Sphingomonas pseudosanguinis. Proteins placed by automatic annotation (unreviewed entries).

Sub-pathway: cob(II)yrinate a,c-diamide from sirohydrochlorin (anaerobic route)
Step 10 of 10: cobyrinate a,c-diamide synthase (glutamine-hydrolyzing) (EC 6.3.5.11). Genes: cbiA (GGR48_003075, A0A7W6AC59)
  cob(II)yrinate + 2 L-glutamine + 2 ATP + 2 H2O = cob(II)yrinate a,c diamide + 2 L-glutamate + 2 ADP + 2 phosphate + 2 H(+) [RHEA:26289]

Sub-pathway: adenosylcobalamin from cob(II)yrinate a,c-diamide
Step 2 of 7: corrinoid adenosyltransferase (EC 2.5.1.17). Genes: GGR48_002954 (A0A7W6AEL5), GGR48_003078 (A0A7W6AFB5)
  2 cob(II)yrinate a,c diamide + reduced [electron-transfer flavoprotein] + 2 ATP = 2 adenosylcob(III)yrinate a,c-diamide + 2 triphosphate + oxidized [electron-transfer flavoprotein] + 3 H(+) [RHEA:11528]
  2 cob(II)alamin + reduced [electron-transfer flavoprotein] + 2 ATP = 2 adenosylcob(III)alamin + 2 triphosphate + oxidized [electron-transfer flavoprotein] + 3 H(+) [RHEA:28671]
Step 5 of 7: adenosylcobinamide-phosphate guanylyltransferase (EC 2.7.7.62); adenosylcobinamide kinase (EC 2.7.1.156). Genes: GGR48_003079 (A0A7W6AHG0)
  adenosylcob(III)inamide phosphate + GTP + H(+) = adenosylcob(III)inamide-GDP + diphosphate [RHEA:22712]
  adenosylcob(III)inamide + GTP = adenosylcob(III)inamide phosphate + GDP + H(+) [RHEA:15765]
  adenosylcob(III)inamide + ATP = adenosylcob(III)inamide phosphate + ADP + H(+) [RHEA:15769]
Step 7 of 7: adenosylcobinamide-GDP ribazoletransferase (EC 2.7.8.26). Genes: cobS (GGR48_003083, A0A7W6F4P0)
  alpha-ribazole 5'-phosphate + adenosylcob(III)inamide-GDP = adenosylcob(III)alamin 5'-phosphate + GMP + H(+) [RHEA:23560]
  alpha-ribazole + adenosylcob(III)inamide-GDP = adenosylcob(III)alamin + GMP + H(+) [RHEA:16049]

Not placed at a step:
Other members. Genes: GGR48_003072 (A0A7W6AB49), GGR48_003074 (A0A7W6AB58), GGR48_003070 (A0A7W6AB61), GGR48_003071 (A0A7W6AE76), cobQ (GGR48_003082, A0A7W6F429), GGR48_003069 (A0A7W6F455), cobD (GGR48_003081, A0A7W6F490), GGR48_003068 (A0A7W6F4N7)

Pathway: adenosylcobalamin biosynthesis (cofactor biosynthesis) in Sphingomonas pseudosanguinis.
